Salmonella enterica subsp. enterica serovar Enteritidis str. EC20120005
============================================================

Carbohydrate-active enzymes of this genome, by CAZy family (locus or protein name [GenBank protein]).
Taxonomy ID: 1412468
Lineage: cellular organisms; Bacteria; Pseudomonadati; Pseudomonadota; Gammaproteobacteria; Enterobacterales; Enterobacteriaceae; Salmonella; Salmonella enterica; Salmonella enterica subsp. enterica; Salmonella enterica subsp. enterica serovar Enteritidis
Glycoside Hydrolases (GH) in 53 proteins; GlycosylTransferases (GT) in 44 proteins; Carbohydrate Esterases (CE) in 3 proteins; Carbohydrate-Binding Modules (CBM) in 13 proteins

GH1 (2): AU46_20700 [AHO35168.1]; AU46_16560 [AHO34465.1]
GH3 (2): AU46_10645 [AHO33455.1]; AU46_12210 [AHO33727.1]
GH4 (3): AU46_23530 [AHO35631.1]; AU46_09980 [AHO33342.1]; AU46_23530 [AHO35631.2]
GH8 (1): AU46_19765 [AHO35010.1]
GH13 (4): AU46_06065 [AHO32665.1]; AU46_08660 [AHO33106.1]; AU46_20060 (MalS) [AHO35060.1]; AU46_24265 [AHO35760.1]
GH18+CBM5 (1): AU46_00090 [AHO31655.1]
GH19 (1): AU46_06710 (fragment) [AHO32776.1]
GH19+CBM73 (1): AU46_01355 [AHO31877.1]
GH23 (6): AU46_25065 [AHO35881.1]; AU46_07160 (EmtA) [AHO32848.1]; AU46_15560 [AHO34289.1]; AU46_14510 [AHO34113.1]; AU46_16935 (MltC) [AHO34527.1]; AU46_16935 (MltC) [AHO34527.2]
GH23+CBM50+CBM50 (2): AU46_01500 (MltD) [AHO31898.1]; AU46_01500 (MltD) [AHO31898.2]
GH24 (4): AU46_26065 [AHO36030.1]; AU46_19690 (fragment) [AHO34998.1]; AU46_25365 (fragment) [AHO35932.1]; AU46_06625 [AHO32763.1]
GH31 (3): AU46_22025 [AHO35383.1]; AU46_20530 [AHO35146.1]; AU46_00225 [AHO31678.1]
GH33 (1): AU46_10395 [AHO33415.1]
GH37 (2): AU46_07175 (TreA) [AHO32851.1]; AU46_19680 (TreF) [AHO34996.1]
GH43 (1): AU46_00870 [AHO31789.1]
GH73 (2): AU46_10800 (FlgJ) [AHO33483.1]; AU46_20050 [AHO35059.1]
GH77 (1): AU46_19205 (MalQ) [AHO34909.1]
GH102 (1): AU46_16200 (MltA) [AHO34403.1]
GH103 (1): AU46_15305 [AHO34241.1]
GH105 (1): AU46_06350 [AHO32712.1]
GH108 (2): AU46_00080 [AHO31653.1]; AU46_08115 [AHO33007.1]
GH127 (1): AU46_20140 [AHO35075.1]
GH186 (2): AU46_10980 (MdoG) [AHO33515.1]; AU46_08305 (MdoD) [AHO33041.1]
GHnc (3): AU46_25885 [AHO36004.1]; AU46_20820 [AHO35187.1]; AU46_25505 [AHO35951.1]
GT1 (1): AU46_14955 [AHO34187.1]
GT2 (10): AU46_20310 [AHO35105.1]; AU46_11785 [AHO33648.1]; AU46_12910 [AHO33848.1]; AU46_11915 [AHO33673.1]; AU46_11935 [AHO33677.1]; AU46_10975 [AHO33514.1]; AU46_19775 (BcsA) [AHO35012.1]; AU46_03005 [AHO32162.1]; AU46_11775 [AHO33646.1]; AU46_13475 (short fragment) [AHO33944.1]
GT4 (6): AU46_11860 [AHO33662.1]; AU46_11780 [AHO33647.1]; AU46_20385 [AHO35120.1]; AU46_20370 [AHO35117.1]; AU46_11890 [AHO33668.1]; AU46_20345 [AHO35112.1]
GT5 (1): AU46_19310 (GlgA) [AHO34930.1]
GT8 (2): AU46_20360 [AHO35115.1]; AU46_20365 [AHO35116.1]
GT9 (3): AU46_20390 [AHO35121.1]; AU46_20330 [AHO35109.1]; AU46_20335 [AHO35110.1]
GT19 (1): AU46_01335 (LpxB) [AHO31873.1]
GT20 (1): AU46_06255 [AHO32696.1]
GT26 (1): AU46_21525 [AHO35306.1]
GT28 (1): AU46_00750 (MurG) [AHO31767.1]
GT30 (1): AU46_20395 [AHO35122.1]
GT35 (2): AU46_19305 [AHO34929.1]; AU46_19210 [AHO34910.1]
GT51 (4): AU46_19090 (MrcA) [AHO34889.1]; AU46_14295 [AHO34077.1]; AU46_18125 (MtgA) [AHO34729.1]; AU46_01120 (MrcB) [AHO31832.1]
GT56 (1): AU46_21515 [AHO35304.1]
GT73 (1): AU46_20350 [AHO35113.1]
GT83 (2): AU46_12925 (ArnT) [AHO33851.1]; AU46_12925 (ArnT) [AHO33851.2]
GT119 (2): AU46_00745 [AHO31766.1]; AU46_03420 [AHO32236.1]
GT120 (1): AU46_21520 [AHO35305.1]
GT121 (1): AU46_20340 [AHO35111.1]
GTnc (2): AU46_11925 [AHO33675.1]; AU46_22810 [AHO35513.1]
CE8 (1): AU46_04200 [AHO32357.1]
CE9 (1): AU46_03675 (NagA) [AHO32272.1]
CE11 (1): AU46_00780 (LpxC) [AHO31773.1]
CBM34+GH13 (1): AU46_02170 [AHO32013.1]
CBM48+GH13 (4): AU46_19325 [AHO34933.1]; AU46_08655 [AHO33105.1]; AU46_08665 [AHO33107.1]; AU46_19320 [AHO34932.1]
CBM50 (4): AU46_06460 [AHO32733.1]; AU46_16485 [AHO34451.1]; AU46_15810 (NlpD) [AHO34334.1]; AU46_15075 [AHO34208.1]